One subsystem of Gut microbiome atlas model msp_1216, a genome-scale metabolic model of unclassified Ruminococcaceae (metagenomic species pangenome msp_1216): 3 reactions.
The model file names no subsystems; reactions are grouped by the subsystem or pathway that their identifiers have in BiGG, VMH, KEGG or MetaCyc, so a group may be only a fragment of its pathway.

- 2 NADPH + 2 H+ + Trinitrotoluene -> H2O + 2 NADP + 4-Hydroxylamino-2,6-dinitrotoluene in the cytosol. rxn07804 (EC 1.-.-.-), no gene assigned.
- 2 NADH + 2 H+ + Trinitrotoluene -> H2O + 2 NAD + 4-Hydroxylamino-2,6-dinitrotoluene in the cytosol. rxn07807 (EC 1.-.-.-), no gene assigned.
- 2 NADH + 2 H+ + Trinitrotoluene <-> H2O + 2 NAD + 2-Hydroxylamino-4,6-dinitrotoluene in the cytosol. rxn07832 (EC 1.-.-.-), no gene assigned.

Subsystem: Nitrotoluene degradation